A KEGG organism pathway
Organism: Victivallales bacterium CCUG 44730 (Prokaryotes > Bacteria > Lentisphaerota > unclassified Victivallales)
Projected from a reference pathway through KEGG orthologs, so not all of it need apply to this organism.

## Reactions
- beta-Alanine => Pantothenate. ATP + (R)-Pantoate + beta-Alanine <=> AMP + Diphosphate + Pantothenate (R02473, EC 6.3.2.1). Catalysed by pantoate--beta-alanine ligase: C5Q97_11435.
- L-Aspartate => beta-Alanine. L-Aspartate <=> beta-Alanine + CO2 (R00489, EC 4.1.1.11). Catalysed by aspartate 1-decarboxylase: C5Q97_14300.
- 3-Aminopropanal => beta-Alanine. 3-Aminopropanal + NAD+ + H2O <=> beta-Alanine + NADH + H+ (R00904, EC 1.2.1.3). Catalysed by aldehyde dehydrogenase (NAD+): C5Q97_16295.
- 4-Aminobutyraldehyde => 4-Aminobutanoate. 4-Aminobutyraldehyde + NAD+ + H2O <=> 4-Aminobutanoate + NADH + H+ (R02549, EC 1.2.1.3). Catalysed by aldehyde dehydrogenase (NAD+): C5Q97_16295.

This pathway is beta-Alanine metabolism - Victivallales bacterium CCUG 44730.
KEGG pathway vbc00410
Class: Metabolism > Metabolism of other amino acids
